Organism: Uncinocarpus reesii 1704. Proteins placed by automatic annotation (unreviewed entries).

Sub-pathway: sulfite from sulfate
Step 1 of 3: sulfate adenylyltransferase (EC 2.7.7.4); adenylyl-sulfate kinase (EC 2.7.1.25). Genes: MET3 (UREG_00498, C4JE74)
  sulfate + ATP + H(+) = adenosine 5'-phosphosulfate + diphosphate [RHEA:18133]
  adenosine 5'-phosphosulfate + ATP = 3'-phosphoadenylyl sulfate + ADP + H(+) [RHEA:24152]
Step 2 of 3: adenylyl-sulfate kinase (EC 2.7.1.25). Genes: UREG_05930 (C4JTZ1)
  adenosine 5'-phosphosulfate + ATP = 3'-phosphoadenylyl sulfate + ADP + H(+) [RHEA:24152]

Pathway: hydrogen sulfide biosynthesis (sulfur metabolism) in Uncinocarpus reesii 1704.
